Organism: Alterirhizorhabdus solaris. Proteins placed by automatic annotation (unreviewed entries).

Sub-pathway: pyridoxal 5'-phosphate from pyridoxine 5'-phosphate
Step 1 of 1: pyridoxal 5'-phosphate synthase (EC 1.4.3.5). Genes: pdxH (FOY91_09980, A0A558R4W3)
  pyridoxine 5'-phosphate + O2 = pyridoxal 5'-phosphate + H2O2 [RHEA:15149]
  pyridoxamine 5'-phosphate + O2 + H2O = pyridoxal 5'-phosphate + H2O2 + NH4(+) [RHEA:15817]

Pathway: pyridoxal 5'-phosphate salvage (cofactor metabolism) in Alterirhizorhabdus solaris.
